Protein glycosylation in Marine Group I thaumarchaeote SCGC AAA799-E16

Class: Protein modification. Proteins placed by automatic annotation (unreviewed entries).

Other members. Genes: AAA799E16_01467 (A0A081S4I9)
